# Teichoic acid biosynthesis - Mannheimia bovis
KEGG pathway mbos00552
Organism: Mannheimia bovis (Prokaryotes > Bacteria > other Gammaproteobacteria > Mannheimia)
Derived from the reference map by orthology, which does not show that the pathway is active here.
Class: Metabolism > Glycan biosynthesis and metabolism

Teichoic acids (TAs) are a class of cell surface glycopolymers found in the cell wall of Gram-positive bacteria. They are anionic polymers consisting of glycerol phosphate (GroP) or ribitol phosphate (RboP) repeat units linked by phosphodiester bonds. There are two types of teichoic acids: wall teichoic acid (WTA), which is attached to peptidoglycan by a disaccharide linkage unit, and lipoteichoic acid (LTA), which is attached to the plasma membrane by the Glc-DAG anchor. The repat units of both WTA and LTA may further be modified by glycosyl residues and/or D-alanine esters, generating structural variations.

## Reactions
- di-trans,poly-cis-Undecaprenyl diphosphate => di-trans,poly-cis-Undecaprenyl phosphate. di-trans,poly-cis-Undecaprenyl diphosphate + H2O <=> di-trans,poly-cis-Undecaprenyl phosphate + Orthophosphate (R05627, EC 3.6.1.27). Catalysed by undecaprenyl-diphosphatase: bacA (ICJ55_09895).
- UDP-N-acetyl-D-glucosamine + di-trans,poly-cis-Undecaprenyl phosphate => N-Acetyl-alpha-D-glucosaminyl-diphospho-ditrans,octacis-undecaprenol. UDP-N-acetyl-D-glucosamine + di-trans,poly-cis-Undecaprenyl phosphate <=> N-Acetyl-alpha-D-glucosaminyl-diphospho-ditrans,octacis-undecaprenol + UMP (R12859, EC 2.7.8.33). Catalysed by UDP-GlcNAc:undecaprenyl-phosphate/decaprenyl-phosphate GlcNAc-1-phosphate transferase: wecA (ICJ55_01385).
